# Alanine, aspartate and glutamate metabolism - Diaphorobacter sp. HDW4A
KEGG pathway dih00250
Organism: Diaphorobacter sp. HDW4A (Prokaryotes > Bacteria > Betaproteobacteria > Diaphorobacter)
Genes are placed on KEGG's reference pathway by orthology. The organism may not use every step.
Class: Metabolism > Amino acid metabolism

## GABA (gamma-Aminobutyrate) shunt (module M00027, partly present)
(1) L-Glutamate => 4-Aminobutanoate. Reaction R00261. No gene is listed for this step.
(2) 4-Aminobutanoate <=> Succinate semialdehyde. 4-Aminobutanoate + 2-Oxoglutarate <=> Succinate semialdehyde + L-Glutamate (R01648, EC 2.6.1.19). Catalysed by 4-aminobutyrate aminotransferase: gabT (G7047_12660); 4-aminobutyrate aminotransferase / (S)-3-amino-2-methylpropionate transaminase / 5-aminovalerate transaminase: G7047_24070.
(3) Succinate semialdehyde => Succinate. Succinate semialdehyde + NAD+ + H2O <=> Succinate + NADH + H+ (R00713, EC 1.2.1.16). Catalysed by succinate-semialdehyde dehydrogenase / glutarate-semialdehyde dehydrogenase: G7047_16065, G7047_04760, G7047_09075, G7047_09470, G7047_12665. Alternatively: Succinate semialdehyde + NADP+ + H2O <=> Succinate + NADPH + H+ (R00714, EC 1.2.1.16, 1.2.1.79). Catalysed by succinate-semialdehyde dehydrogenase / glutarate-semialdehyde dehydrogenase: G7047_16065, G7047_04760, G7047_09075, G7047_09470, G7047_12665.

## Further reactions
L-Glutamate <=> Ammonia + 2-Oxoglutarate. L-Glutamate + NAD+ + H2O <=> 2-Oxoglutarate + Ammonia + NADH + H+ (R00243, EC 1.4.1.3). Catalysed by glutamate dehydrogenase (NAD(P)+): G7047_24295.
L-Glutamate <=> Ammonia + 2-Oxoglutarate. L-Glutamate + NADP+ + H2O <=> 2-Oxoglutarate + Ammonia + NADPH + H+ (R00248, EC 1.4.1.13, 1.4.1.3, 1.4.1.4). Catalysed by glutamate dehydrogenase (NAD(P)+): G7047_24295; glutamate dehydrogenase (NADP+): gdhA (G7047_16325); glutamate synthase (NADPH) large chain: G7047_18045; glutamate synthase (NADPH) small chain: G7047_18040.
L-Glutamine + 2-Oxoglutarate => L-Glutamate. 2 L-Glutamate + NADP+ <=> L-Glutamine + 2-Oxoglutarate + NADPH + H+ (R00114, EC 1.4.1.13). Catalysed by glutamate synthase (NADPH) large chain: G7047_18045; glutamate synthase (NADPH) small chain: G7047_18040.
L-Glutamate => L-Glutamine. ATP + L-Glutamate + Ammonia <=> ADP + Orthophosphate + L-Glutamine (R00253, EC 6.3.1.2). Catalysed by glutamine synthetase: glnA (G7047_02255).
L-Glutamine => Ammonia + L-Glutamate. L-Glutamine + H2O <=> L-Glutamate + Ammonia (R00256, EC 3.5.1.38, 6.3.5.5). Catalysed by carbamoyl-phosphate synthase large subunit: carB (G7047_13015); carbamoyl-phosphate synthase small subunit: carA (G7047_13020); glutamin-(asparagin-)ase: G7047_27185.
L-Glutamine => Carbamoyl phosphate. 2 ATP + L-Glutamine + HCO3- + H2O <=> 2 ADP + Orthophosphate + L-Glutamate + Carbamoyl phosphate (R00575, EC 6.3.5.5). Catalysed by carbamoyl-phosphate synthase large subunit: carB; carbamoyl-phosphate synthase small subunit: carA.
L-Glutamine => D-Glucosamine 6-phosphate. L-Glutamine + D-Fructose 6-phosphate <=> L-Glutamate + D-Glucosamine 6-phosphate (R00768, EC 2.6.1.16). Catalysed by glutamine---fructose-6-phosphate transaminase (isomerizing): glmS (G7047_18650).
L-Glutamine => 5-Phosphoribosylamine. 5-Phosphoribosylamine + Diphosphate + L-Glutamate <=> L-Glutamine + 5-Phospho-alpha-D-ribose 1-diphosphate + H2O (R01072, EC 2.4.2.14). Catalysed by amidophosphoribosyltransferase: purF (G7047_14055).
(S)-1-Pyrroline-5-carboxylate <=> L-Glutamate. (S)-1-Pyrroline-5-carboxylate + NAD+ + 2 H2O <=> L-Glutamate + NADH + H+ (R00707, EC 1.2.1.88). Catalysed by RHH-type transcriptional regulator, proline utilization regulon repressor / proline dehydrogenase / delta 1-pyrroline-5-carboxylate dehydrogenase: putA (G7047_05075).
(S)-1-Pyrroline-5-carboxylate <=> L-Glutamate. (S)-1-Pyrroline-5-carboxylate + NADP+ + 2 H2O <=> L-Glutamate + NADPH + H+ (R00708, EC 1.2.1.88). Catalysed by RHH-type transcriptional regulator, proline utilization regulon repressor / proline dehydrogenase / delta 1-pyrroline-5-carboxylate dehydrogenase: putA.
L-Alanine <=> Pyruvate. L-Alanine + 2-Oxoglutarate <=> Pyruvate + L-Glutamate (R00258, EC 2.6.1.2). Catalysed by alanine-synthesizing transaminase: G7047_01505.
L-Alanine => Pyruvate. L-Alanine + Glyoxylate <=> Pyruvate + Glycine (R00369, EC 2.6.1.44). Catalysed by alanine-glyoxylate transaminase / serine-glyoxylate transaminase / serine-pyruvate transaminase: G7047_21610.
L-Aspartate => Oxaloacetate. L-Aspartate + H2O + Oxygen <=> Oxaloacetate + Ammonia + Hydrogen peroxide (R00357, EC 1.4.3.16). Catalysed by L-aspartate oxidase: nadB (G7047_07590).
L-Asparagine => L-Aspartate. L-Asparagine + H2O <=> L-Aspartate + Ammonia (R00485, EC 3.5.1.1, 3.5.1.38). Catalysed by L-asparaginase: G7047_00335, G7047_12495; glutamin-(asparagin-)ase: G7047_27185.
L-Aspartate <=> D-Aspartate (R00491, EC 5.1.1.13). Catalysed by aspartate racemase: G7047_23315.
L-Aspartate => N6-(1,2-Dicarboxyethyl)-AMP. GTP + IMP + L-Aspartate <=> GDP + Orthophosphate + N6-(1,2-Dicarboxyethyl)-AMP (R01135, EC 6.3.4.4). Catalysed by adenylosuccinate synthase: G7047_02195, G7047_07750.
N6-(1,2-Dicarboxyethyl)-AMP => Fumarate. N6-(1,2-Dicarboxyethyl)-AMP <=> Fumarate + AMP (R01083, EC 4.3.2.2). Catalysed by adenylosuccinate lyase: purB (G7047_25960).
L-Aspartate => N-Carbamoyl-L-aspartate. Carbamoyl phosphate + L-Aspartate <=> Orthophosphate + N-Carbamoyl-L-aspartate (R01397, EC 2.1.3.2). Catalysed by aspartate carbamoyltransferase catalytic subunit: G7047_28430.
L-Aspartate => N-(L-Arginino)succinate. ATP + L-Citrulline + L-Aspartate <=> AMP + Diphosphate + N-(L-Arginino)succinate (R01954, EC 6.3.4.5). Catalysed by argininosuccinate synthase: argG (G7047_14090).
N-(L-Arginino)succinate => Fumarate. N-(L-Arginino)succinate <=> Fumarate + L-Arginine (R01086, EC 4.3.2.1). Catalysed by argininosuccinate lyase: argH (G7047_00990), G7047_02015.
